One subsystem of EMBL GEMs Hymenobacter swuensis DY53, a genome-scale metabolic model of Hymenobacter swuensis DY53: 93 reactions and 33 genes.
The model file names no subsystems; reactions are grouped by the subsystem or pathway that their identifiers have in BiGG, VMH, KEGG or MetaCyc, so a group may be only a fragment of its pathway.

- 1,2-Diacyl-sn-glycerol (dioctadec-11-enoyl, n-C18:1) [periplasm] -> 1,2-Diacyl-sn-glycerol (dioctadec-11-enoyl, n-C18:1) [cytosol]. 1,2 diacylglycerol transport via flipping (periplasm to cytoplasm, n-C18:1), no gene assigned.
- 2-Acyl-sn-glycero-3-phosphoethanolamine (n-C18:0) [periplasm] -> 2-Acyl-sn-glycero-3-phosphoethanolamine (n-C18:0) [cytosol]. 2-Acyl-sn-glycero-3-phosphoethanolamine (n-C18:0) transporter via facilitated diffusion (periplasm), no gene assigned.
- 2-Acyl-sn-glycero-3-phosphoglycerol (n-C14:1) [periplasm] -> 2-Acyl-sn-glycero-3-phosphoglycerol (n-C14:1) [cytosol]. 2-Acyl-sn-glycero-3-phosphoglycerol (n-C14:1) transporter via facilitated diffusion (periplasm), no gene assigned.
- H+ [periplasm] + 3-Oxoadipate [periplasm] <-> H+ [cytosol] + 3-Oxoadipate [cytosol]. 3OXOADPt LPAREN pp RPAREN, encoded by WP_081768369.1.
- H+ [periplasm] + 4-Hydroxyphenylacetate [periplasm] -> H+ [cytosol] + 4-Hydroxyphenylacetate [cytosol]. 4 hydroxyphenylacetate transport in via proton symport periplasm, no gene assigned.
- Adenosine [periplasm] + H+ [periplasm] <-> Adenosine [cytosol] + H+ [cytosol]. Adenosine transport in via proton symport (periplasm), encoded by WP_044000910.1.
- 2-Oxoglutarate [periplasm] + H+ [periplasm] <-> 2-Oxoglutarate [cytosol] + H+ [cytosol]. 2-oxoglutarate reversible transport via symport (periplasm), encoded by WP_044002189.1 or WP_081768369.1.
- ATP [cytosol] + H2O [cytosol] + D-Alanyl-D-alanine [periplasm] -> ADP [cytosol] + D-Alanyl-D-alanine [cytosol] + H+ [cytosol] + Phosphate [cytosol]. D-alanyl-D-alanine (DalaDala) transport via ABC system (periplasm), no gene assigned.
- Arsenite [cytosol] + Sodium [periplasm] -> Sodium [cytosol] + Arsenite [periplasm]. Arsenite transporter via sodium antiport (periplasm), encoded by WP_081768477.1.
- L-Aspartate [periplasm] + H+ [periplasm] -> L-Aspartate [cytosol] + H+ [cytosol]. L-aspartate transport in via proton symport (periplasm), encoded by WP_044001295.1.
- ATP [cytosol] + H2O [cytosol] + Calcium [periplasm] -> ADP [cytosol] + Calcium [cytosol] + H+ [cytosol] + Phosphate [cytosol]. Calcium transport via ABC system (periplasm) (EC 3.6.3.8), encoded by WP_044001928.1.
- ATP [cytosol] + H2O [cytosol] + Cys-Gly [periplasm] -> ADP [cytosol] + Cys-Gly [cytosol] + H+ [cytosol] + Phosphate [cytosol]. L-Cysteinylglycine (Cys-Gly) transport via ABC system (periplasm), no gene assigned.
- CO2 [periplasm] <-> CO2 [cytosol]. CO2 transporter via diffusion (periplasm), spontaneous (no gene).
- Cytidine [periplasm] + H+ [periplasm] <-> Cytidine [cytosol] + H+ [cytosol]. Cytidine transport in via proton symport (periplasm), encoded by WP_044000910.1.
- Deoxyadenosine [periplasm] + H+ [periplasm] -> Deoxyadenosine [cytosol] + H+ [cytosol]. Deoxyadenosine transport in via proton symport (periplasm), encoded by WP_044000910.1.
- D-Alanine [periplasm] + H+ [periplasm] -> D-Alanine [cytosol] + H+ [cytosol]. D-alanine transport in via proton symport (periplasm), no gene assigned.
- H+ [periplasm] + D Arabinose [cytosol] -> H+ [cytosol] + D Arabinose [periplasm]. D-arabinose transport via proton antiport (periplasm), encoded by WP_052346454.1.
- Deoxycytidine [periplasm] + H+ [periplasm] -> Deoxycytidine [cytosol] + H+ [cytosol]. Deoxycytidine transport in via proton symport (periplasm), encoded by WP_044000910.1.
- Deoxyguanosine [periplasm] + H+ [periplasm] -> Deoxyguanosine [cytosol] + H+ [cytosol]. Deoxyguanosine transport in via proton symport (periplasm), encoded by WP_044000910.1.
- Deoxyinosine [periplasm] + H+ [periplasm] -> Deoxyinosine [cytosol] + H+ [cytosol]. Deoxyinosine transport in via proton symport (periplasm), encoded by WP_044000910.1.
- Deoxyuridine [periplasm] + H+ [periplasm] -> Deoxyuridine [cytosol] + H+ [cytosol]. Deoxyuridine transport in via proton symport (periplasm), encoded by WP_044000910.1.
- Ethanol [periplasm] <-> Ethanol [cytosol]. Ethanol reversible transport via diffusion (periplasm), spontaneous (no gene).
- ATP [cytosol] + CoA [cytosol] + H+ [periplasm] + Isobutyrate [periplasm] -> AMP [cytosol] + H+ [cytosol] + Diphosphate [cytosol] + Isobutyryl-CoA [cytosol]. Fatty-acid--CoA ligase (isobutanoate transport via vectoral Co-A coupling), no gene assigned.
- GTP [cytosol] + H2O [cytosol] + Fe3+ [periplasm] -> Fe3+ [cytosol] + GDP [cytosol] + H+ [cytosol] + Phosphate [cytosol]. Iron (III) transport via ABC system (GTP) (periplasm), encoded by WP_044000808.1.
- L-Fucose [periplasm] + H+ [periplasm] <-> L-Fucose [cytosol] + H+ [cytosol]. L-fucose transport via proton symport (periplasm), encoded by WP_081768585.1.
- ATP [cytosol] + H2O [cytosol] + Glycerophosphoglycerol [periplasm] -> ADP [cytosol] + Glycerophosphoglycerol [cytosol] + H+ [cytosol] + Phosphate [cytosol]. Sn-glycerol-3-phosphoglycerol transport via ABC system (periplasm), no gene assigned.
- D-Galactose [periplasm] + H+ [periplasm] -> D-Galactose [cytosol] + H+ [cytosol]. D-galactose transport in via proton symport (periplasm), no gene assigned.
- D-Galacturonate [periplasm] + H+ [periplasm] <-> D-Galacturonate [cytosol] + H+ [cytosol]. D-galacturonate transport via proton symport, reversible (periplasm), encoded by WP_052346801.1.
- D-Glucuronate [periplasm] + H+ [periplasm] <-> D-Glucuronate [cytosol] + H+ [cytosol]. D-glucuronate transport via proton symport, reversible (periplasm), encoded by WP_052346801.1.
- L-Glutamate [periplasm] + H+ [periplasm] <-> L-Glutamate [cytosol] + H+ [cytosol]. L-glutamate transport via proton symport, reversible (periplasm), encoded by WP_044001295.1.
- Phosphate [cytosol] + Glycerol 3-phosphate [periplasm] -> Glycerol 3-phosphate [cytosol] + Phosphate [periplasm]. Glycerol-3-phosphate : phosphate antiporter (periplasm), no gene assigned.
- Glycerol [cytosol] <-> Glycerol [periplasm]. Glycerol transport via channel (periplasm), spontaneous (no gene).
- Guanosine [periplasm] + H+ [periplasm] -> Guanosine [cytosol] + H+ [cytosol]. Guanosine transport in via proton symport (periplasm), encoded by WP_044000910.1.
- H2O [periplasm] <-> H2O [cytosol]. H2O transport via diffusion (periplasm), encoded by WP_044001919.1 (can also be spontaneous).
- 3-(3-hydroxy-phenyl)propionate [periplasm] + H+ [periplasm] <-> 3-(3-hydroxy-phenyl)propionate [cytosol] + H+ [cytosol]. 3-(3-hydroxyphenyl)propionate transport via proton symport, reversible (periplasm), encoded by WP_071883177.1.
- Myo-Inositol [periplasm] + Sodium [periplasm] -> Myo-Inositol [cytosol] + Sodium [cytosol]. Na+/myo-inositol symporter (periplasm), encoded by WP_044003573.1.
- H+ [periplasm] + Inosine [periplasm] <-> H+ [cytosol] + Inosine [cytosol]. Inosine transport in via proton symport (periplasm), encoded by WP_044000910.1.
- ATP [cytosol] + H2O [cytosol] + KDO(2)-lipid IV(A) [cytosol] -> ADP [cytosol] + H+ [cytosol] + Phosphate [cytosol] + KDO(2)-lipid IV(A) [periplasm]. KDO(2)-lipid IV A transport via ABC system (periplasm), encoded by WP_044000860.1 or WP_044003785.1.
- H+ [periplasm] + Melibiose [periplasm] -> H+ [cytosol] + Melibiose [cytosol]. Melibiose transport in via symport (periplasm), no gene assigned.
- Methanol [periplasm] <-> Methanol [cytosol]. Methanol reversible transport via diffusion (periplasm), spontaneous (no gene).
- NMN [periplasm] -> NMN [cytosol]. NMN permease (periplasm), encoded by WP_081768487.1.
- Formate [cytosol] + Oxalate [periplasm] <-> Oxalate [cytosol] + Formate [periplasm]. Oxalate:Formate antiporter (periplasm), encoded by WP_044003698.1.
- ATP [cytosol] + H2O [cytosol] + 1,2-didodecanoyl-sn-glycerol 3-phosphate [cytosol] -> ADP [cytosol] + H+ [cytosol] + Phosphate [cytosol] + 1,2-didodecanoyl-sn-glycerol 3-phosphate [periplasm]. Phosphatidate transport via ABC system (n-C12:0, periplasm), encoded by WP_044000860.1 or WP_044003785.1.
- ATP [cytosol] + H2O [cytosol] + 1,2-ditetradecanoyl-sn-glycerol 3-phosphate [cytosol] -> ADP [cytosol] + H+ [cytosol] + Phosphate [cytosol] + 1,2-ditetradecanoyl-sn-glycerol 3-phosphate [periplasm]. Phosphatidate transport via ABC system (n-C14:0, periplasm), encoded by WP_044000860.1 or WP_044003785.1.
- ATP [cytosol] + H2O [cytosol] + 1,2-ditetradec-7-enoyl-sn-glycerol 3-phosphate [cytosol] -> ADP [cytosol] + H+ [cytosol] + Phosphate [cytosol] + 1,2-ditetradec-7-enoyl-sn-glycerol 3-phosphate [periplasm]. Phosphatidate transport via ABC system (n-C14:1, periplasm), encoded by WP_044000860.1 or WP_044003785.1.
- ATP [cytosol] + H2O [cytosol] + 1,2-dihexadecanoyl-sn-glycerol 3-phosphate [cytosol] -> ADP [cytosol] + H+ [cytosol] + Phosphate [cytosol] + 1,2-dihexadecanoyl-sn-glycerol 3-phosphate [periplasm]. Phosphatidate transport via ABC system (n-C16:0, periplasm), encoded by WP_044000860.1 or WP_044003785.1.
- ATP [cytosol] + H2O [cytosol] + 1,2-dihexadec-9-enoyl-sn-glycerol 3-phosphate [cytosol] -> ADP [cytosol] + H+ [cytosol] + Phosphate [cytosol] + 1,2-dihexadec-9-enoyl-sn-glycerol 3-phosphate [periplasm]. Phosphatidate transport via ABC system (n-C16:1, periplasm), encoded by WP_044000860.1 or WP_044003785.1.
- ATP [cytosol] + H2O [cytosol] + 1,2-dioctadecanoyl-sn-glycerol 3-phosphate [cytosol] -> ADP [cytosol] + H+ [cytosol] + Phosphate [cytosol] + 1,2-dioctadecanoyl-sn-glycerol 3-phosphate [periplasm]. Phosphatidate transport via ABC system (n-C18:0, periplasm), encoded by WP_044000860.1 or WP_044003785.1.
- ATP [cytosol] + H2O [cytosol] + 1,2-dioctadec-11-enoyl-sn-glycerol 3-phosphate [cytosol] -> ADP [cytosol] + H+ [cytosol] + Phosphate [cytosol] + 1,2-dioctadec-11-enoyl-sn-glycerol 3-phosphate [periplasm]. Phosphatidate transport via ABC system (n-C18:1, periplasm), encoded by WP_044000860.1 or WP_044003785.1.
- Sodium [periplasm] + Phenylacetic acid [periplasm] <-> Sodium [cytosol] + Phenylacetic acid [cytosol]. Phenylacetic acid transport via sodium symport MSF, no gene assigned.
- ATP [cytosol] + H2O [cytosol] + Phosphatidylethanolamine (didodecanoyl, n-C12:0) [cytosol] -> ADP [cytosol] + H+ [cytosol] + Phosphate [cytosol] + Phosphatidylethanolamine (didodecanoyl, n-C12:0) [periplasm]. Phosphatidylethanolamine transport via ABC system (n-C12:0, periplasm), encoded by WP_044000860.1 or WP_044003785.1.
- ATP [cytosol] + H2O [cytosol] + Phosphatidylethanolamine (ditetradecanoyl, n-C14:0) [cytosol] -> ADP [cytosol] + H+ [cytosol] + Phosphate [cytosol] + Phosphatidylethanolamine (ditetradecanoyl, n-C14:0) [periplasm]. Phosphatidylethanolamine transport via ABC system (n-C14:0, periplasm), encoded by WP_044000860.1 or WP_044003785.1.
- ATP [cytosol] + H2O [cytosol] + Phosphatidylethanolamine (ditetradec-7-enoyl, n-C14:1) [cytosol] -> ADP [cytosol] + H+ [cytosol] + Phosphate [cytosol] + Phosphatidylethanolamine (ditetradec-7-enoyl, n-C14:1) [periplasm]. Phosphatidylethanolamine transport via ABC system (n-C14:1, periplasm), encoded by WP_044000860.1 or WP_044003785.1.
- ATP [cytosol] + H2O [cytosol] + Phosphatidylethanolamine (dihexadecanoyl, n-C16:0) [cytosol] -> ADP [cytosol] + H+ [cytosol] + Phosphate [cytosol] + Phosphatidylethanolamine (dihexadecanoyl, n-C16:0) [periplasm]. Phosphatidylethanolamine transport via ABC system (n-C16:0, periplasm), encoded by WP_044000860.1 or WP_044003785.1.
- ATP [cytosol] + H2O [cytosol] + Phosphatidylethanolamine (dihexadec-9enoyl, n-C16:1) [cytosol] -> ADP [cytosol] + H+ [cytosol] + Phosphate [cytosol] + Phosphatidylethanolamine (dihexadec-9enoyl, n-C16:1) [periplasm]. Phosphatidylethanolamine transport via ABC system (n-C16:1, periplasm), encoded by WP_044000860.1 or WP_044003785.1.
- ATP [cytosol] + H2O [cytosol] + Phosphatidylethanolamine (dioctadecanoyl, n-C18:0) [cytosol] -> ADP [cytosol] + H+ [cytosol] + Phosphate [cytosol] + Phosphatidylethanolamine (dioctadecanoyl, n-C18:0) [periplasm]. Phosphatidylethanolamine transport via ABC system (n-C18:0, periplasm), encoded by WP_044000860.1 or WP_044003785.1.
- ATP [cytosol] + H2O [cytosol] + Phosphatidylethanolamine (dioctadec-11-enoyl, n-C18:1) [cytosol] -> ADP [cytosol] + H+ [cytosol] + Phosphate [cytosol] + Phosphatidylethanolamine (dioctadec-11-enoyl, n-C18:1) [periplasm]. Phosphatidylethanolamine transport via ABC system (n-C18:1, periplasm), encoded by WP_044000860.1 or WP_044003785.1.
- ATP [cytosol] + H2O [cytosol] + Phosphatidylglycerol (didodecanoyl, n-C12:0) [cytosol] -> ADP [cytosol] + H+ [cytosol] + Phosphate [cytosol] + Phosphatidylglycerol (didodecanoyl, n-C12:0) [periplasm]. Phosphatidylglycerol transport via ABC system (n-C12:0, periplasm), encoded by WP_044000860.1 or WP_044003785.1.
- ATP [cytosol] + H2O [cytosol] + Phosphatidylglycerol (ditetradecanoyl, n-C14:0) [cytosol] -> ADP [cytosol] + H+ [cytosol] + Phosphate [cytosol] + Phosphatidylglycerol (ditetradecanoyl, n-C14:0) [periplasm]. Phosphatidylglycerol transport via ABC system (n-C14:0, periplasm), encoded by WP_044000860.1 or WP_044003785.1.
- ATP [cytosol] + H2O [cytosol] + Phosphatidylglycerol (ditetradec-7-enoyl, n-C14:1) [cytosol] -> ADP [cytosol] + H+ [cytosol] + Phosphate [cytosol] + Phosphatidylglycerol (ditetradec-7-enoyl, n-C14:1) [periplasm]. Phosphatidylglycerol transport via ABC system (n-C14:1, periplasm), encoded by WP_044000860.1 or WP_044003785.1.
- ATP [cytosol] + H2O [cytosol] + Phosphatidylglycerol (dihexadecanoyl, n-C16:0) [cytosol] -> ADP [cytosol] + H+ [cytosol] + Phosphate [cytosol] + Phosphatidylglycerol (dihexadecanoyl, n-C16:0) [periplasm]. Phosphatidylglycerol transport via ABC system (n-C16:0, periplasm), encoded by WP_044000860.1 or WP_044003785.1.
- ATP [cytosol] + H2O [cytosol] + Phosphatidylglycerol (dihexadec-9-enoyl, n-C16:1) [cytosol] -> ADP [cytosol] + H+ [cytosol] + Phosphate [cytosol] + Phosphatidylglycerol (dihexadec-9-enoyl, n-C16:1) [periplasm]. Phosphatidylglycerol transport via ABC system (n-C16:1, periplasm), encoded by WP_044000860.1 or WP_044003785.1.
- ATP [cytosol] + H2O [cytosol] + Phosphatidylglycerol (dioctadecanoyl, n-C18:0) [cytosol] -> ADP [cytosol] + H+ [cytosol] + Phosphate [cytosol] + Phosphatidylglycerol (dioctadecanoyl, n-C18:0) [periplasm]. Phosphatidylglycerol transport via ABC system (n-C18:0, periplasm), encoded by WP_044000860.1 or WP_044003785.1.
- ATP [cytosol] + H2O [cytosol] + Phosphatidylglycerol (dioctadec-11-enoyl, n-C18:1) [cytosol] -> ADP [cytosol] + H+ [cytosol] + Phosphate [cytosol] + Phosphatidylglycerol (dioctadec-11-enoyl, n-C18:1) [periplasm]. Phosphatidylglycerol transport via ABC system (n-C18:1, periplasm), encoded by WP_044000860.1 or WP_044003785.1.
- ATP [cytosol] + H2O [cytosol] + Phosphatidylglycerophosphate (dihexadec-9-enoyl, n-C16:1) [cytosol] -> ADP [cytosol] + H+ [cytosol] + Phosphate [cytosol] + Phosphatidylglycerophosphate (dihexadec-9-enoyl, n-C16:1) [periplasm]. Phosphatidylglycerophosphate transport via ABC system (n-C16:1, periplasm), encoded by WP_044000860.1 or WP_044003785.1.
- ATP [cytosol] + H2O [cytosol] + Phosphatidylglycerophosphate (dioctadec-11-enoyl, n-C18:1) [cytosol] -> ADP [cytosol] + H+ [cytosol] + Phosphate [cytosol] + Phosphatidylglycerophosphate (dioctadec-11-enoyl, n-C18:1) [periplasm]. Phosphatidylglycerophosphate transport via ABC system (n-C18:1, periplasm), encoded by WP_044000860.1 or WP_044003785.1.
- H2O [cytosol] + Diphosphate [cytosol] -> 2 Phosphate [cytosol] + H+ [periplasm]. Inorganic diphosphatase (one proton translocation) (periplasm) (EC 3.6.1.1), encoded by WP_044001139.1.
- Sodium [periplasm] + Propionate (n-C3:0) [periplasm] -> Sodium [cytosol] + Propionate (n-C3:0) [cytosol]. Na+/Propionate symporter (periplasm), encoded by WP_044001246.1.
- H+ [periplasm] + L-Proline [periplasm] <-> H+ [cytosol] + L-Proline [cytosol]. L-proline reversible transport via proton symport (periplasm), no gene assigned.
- Sodium [periplasm] + L-Proline [periplasm] -> Sodium [cytosol] + L-Proline [cytosol]. Na+/Proline-L symporter (periplasm), encoded by WP_044001246.1.
- ATP [cytosol] + H2O [cytosol] + Salmochelin-S4 [cytosol] -> ADP [cytosol] + H+ [cytosol] + Phosphate [cytosol] + Salmochelin-S4 [periplasm]. Salmochelin S4 transport via ABC system periplasm, encoded by WP_044002523.1.
- H+ [periplasm] + Shikimate [periplasm] -> H+ [cytosol] + Shikimate [cytosol]. Shikimate transport in via proton symport (periplasm), encoded by WP_081768369.1.
- Spermidine [cytosol] + H+ [periplasm] -> H+ [cytosol] + Spermidine [periplasm]. Spermidine transport out via proton antiport (periplasm), encoded by WP_044001057.1.
- ATP [cytosol] + H2O [cytosol] + Taurine [periplasm] -> ADP [cytosol] + H+ [cytosol] + Phosphate [cytosol] + Taurine [cytosol]. Taurine transport via ABC system (periplasm) (EC 3.6.3.36), no gene assigned.
- H+ [periplasm] + Thymidine [periplasm] <-> H+ [cytosol] + Thymidine [cytosol]. Thymidine transport in via proton symport (periplasm), encoded by WP_044000910.1.
- H+ [periplasm] + 4-Hydroxybenzoate [periplasm] <-> 4-Hydroxybenzoate [cytosol] + H+ [cytosol]. UHBZ1t LPAREN pp RPAREN, no gene assigned.
- H+ [periplasm] + Uridine [periplasm] <-> H+ [cytosol] + Uridine [cytosol]. Uridine transport in via proton symport (periplasm), encoded by WP_044000910.1.
- H+ [periplasm] + Xanthosine [periplasm] <-> H+ [cytosol] + Xanthosine [cytosol]. Xanthosine transport via proton symport (periplasm), encoded by WP_044000910.1.
- H+ [periplasm] + D-Xylose [periplasm] -> H+ [cytosol] + D-Xylose [cytosol]. D-xylose transport in via proton symport (periplasm), encoded by WP_044004840.1.
- H+ [periplasm] + L-Xylulose [periplasm] -> H+ [cytosol] + L-Xylulose [cytosol]. L-xylulose transport in via proton symport (periplasm), no gene assigned.
- H+ [periplasm] + Arsenate [periplasm] <-> Arsenate [cytosol] + H+ [cytosol]. Arsenate reversible transport via symport (periplasm), no gene assigned.
- Arsenate [cytosol] + Sodium [periplasm] -> Sodium [cytosol] + Arsenate [periplasm]. Arsenate transporter via sodium antiport (periplasm), encoded by WP_081768477.1.
- Cadmium [cytosol] + H+ [periplasm] + Potassium [periplasm] -> H+ [cytosol] + Potassium [cytosol] + Cadmium [periplasm]. Cadmium (Cd+2) transport out via proton antiport (periplasm), encoded by (WP_044000500.1 and WP_044002543.1 and WP_044002544.1 and WP_044003337.1) or (WP_044000500.1 and WP_044002543.1 and WP_044002544.1 and WP_052346035.1).
- Potassium [cytosol] + Ammonium [periplasm] -> Ammonium [cytosol] + Potassium [periplasm]. Ammonium transport out via K+ antiport (periplasm), encoded by WP_071883147.1.
- Co2+ [cytosol] + H+ [periplasm] + Potassium [periplasm] -> H+ [cytosol] + Potassium [cytosol] + Co2+ [periplasm]. Cobalt transport out via proton antiporter (periplasm), encoded by (WP_044000500.1 and WP_044002543.1 and WP_044002544.1 and WP_044003337.1) or (WP_044000500.1 and WP_044002543.1 and WP_044002544.1 and WP_052346035.1).
- Fe2+ [cytosol] + H+ [periplasm] + Potassium [periplasm] -> H+ [cytosol] + Potassium [cytosol] + Fe2+ [periplasm]. Iron(II) transport out via antiport (periplasm), encoded by (WP_044000500.1 and WP_044002543.1 and WP_044002544.1 and WP_044003337.1) or (WP_044000500.1 and WP_044002543.1 and WP_044002544.1 and WP_052346035.1).
- GTP [cytosol] + H2O [cytosol] + Fe2+ [periplasm] -> Fe2+ [cytosol] + GDP [cytosol] + H+ [cytosol] + Phosphate [cytosol]. Iron (II) transport via ABC system (GTP) (periplasm), encoded by WP_044000808.1.
- Nickel [cytosol] + H+ [periplasm] + Potassium [periplasm] -> H+ [cytosol] + Potassium [cytosol] + Nickel [periplasm]. Nickel transport out via antiport (periplasm), encoded by (WP_044000500.1 and WP_044002543.1 and WP_044002544.1 and WP_044003337.1) or (WP_044000500.1 and WP_044002543.1 and WP_044002544.1 and WP_052346035.1).
- Zinc [cytosol] + H+ [periplasm] + Potassium [periplasm] -> H+ [cytosol] + Potassium [cytosol] + Zinc [periplasm]. Zinc transport out via antiport (periplasm), encoded by (WP_044000500.1 and WP_044002543.1 and WP_044002544.1 and WP_044003337.1) or (WP_044000500.1 and WP_044002543.1 and WP_044002544.1 and WP_052346035.1).
- ATP [cytosol] + H2O [cytosol] + L-Cysteine [periplasm] -> ADP [cytosol] + L-Cysteine [cytosol] + H+ [cytosol] + Phosphate [cytosol]. L-cysteine uptake via ABC system (periplasm) (EC 3.6.3.21), no gene assigned.
- L-Cysteine [cytosol] -> L-Cysteine [periplasm]. L-cysteine export via facilitated transport, encoded by WP_052346725.1.
- H+ [cytosol] + Indole [cytosol] -> H+ [periplasm] + Indole [periplasm]. Indole transport via proton symport, irreversible (periplasm), encoded by WP_044001036.1 or WP_044002228.1 or WP_081768188.1 or (WP_044001036.1 and WP_081768399.1) or (WP_081768188.1 and WP_081768399.1).
- H+ [periplasm] + Indole [periplasm] <-> H+ [cytosol] + Indole [cytosol]. Indole transport via proton symport, reversible (periplasm), no gene assigned.

Genes: WP_081768369.1, WP_044000910.1, WP_044002189.1, WP_081768477.1, WP_044001295.1, WP_044001928.1, WP_044000500.1, WP_044002543.1, WP_044002544.1, WP_044003337.1, WP_052346035.1, WP_052346725.1, WP_052346454.1, WP_044000808.1, WP_081768585.1, WP_052346801.1, WP_044001919.1, WP_071883177.1, WP_044001036.1, WP_044002228.1, WP_081768188.1, WP_081768399.1, WP_044003573.1, WP_044000860.1, WP_044003785.1, WP_071883147.1, WP_081768487.1, WP_044003698.1, WP_044001139.1, WP_044001246.1, WP_044002523.1, WP_044001057.1, WP_044004840.1

Subsystem: Transport, Inner Membrane